# Polyketide sugar unit biosynthesis - Sulfitobacter alexandrii
KEGG pathway suam00523
Organism: Sulfitobacter alexandrii (Prokaryotes > Bacteria > Alphaproteobacteria > Sulfitobacter)
Projected from a reference pathway through KEGG orthologs, so not all of it need apply to this organism.
Class: Metabolism > Metabolism of terpenoids and polyketides

dTDP-L-Rha biosynthesis, Glc-1P => dTDP-L-Rha (module M00793, complete in this genome):
1. D-Glucose 1-phosphate => dTDP-glucose. dTTP + D-Glucose 1-phosphate <=> Diphosphate + dTDP-glucose (R02328, EC 2.7.7.24). Catalysed by glucose-1-phosphate thymidylyltransferase: BOO69_17665.
2. dTDP-glucose => dTDP-4-oxo-6-deoxy-D-glucose. dTDP-glucose <=> dTDP-4-oxo-6-deoxy-D-glucose + H2O (R06513, EC 4.2.1.46). Catalysed by dTDP-glucose 4,6-dehydratase: BOO69_17675.
3. dTDP-4-oxo-6-deoxy-D-glucose <=> dTDP-4-dehydro-beta-L-rhamnose (R06514, EC 5.1.3.13). Catalysed by dTDP-4-dehydrorhamnose 3,5-epimerase: BOO69_17680.
4. dTDP-4-dehydro-beta-L-rhamnose => dTDP-L-rhamnose. dTDP-L-rhamnose + NADP+ <=> dTDP-4-dehydro-beta-L-rhamnose + NADPH + H+ (R02777, EC 1.1.1.133). Catalysed by dTDP-4-dehydrorhamnose reductase: BOO69_17670.

Modules complete in this genome:
- dTDP-L-Rha biosynthesis, Glc-1P => dTDP-L-Rha (M00793)
